Glyoxylate cycle in Streptomyces cupreus

Class: Carbohydrate metabolism. Proteins placed by automatic annotation (unreviewed entries).

Sub-pathway: (S)-malate from isocitrate
Step 2 of 2: malate synthase (EC 2.3.3.9). Genes: H4N64_32550 (A0A7X1J9L4), H4N64_11435 (A0A7X1M8Y8)
  glyoxylate + acetyl-CoA + H2O = (S)-malate + CoA + H(+) [RHEA:18181]
